Gut microbiome atlas model msp_0204: Pentose and glucuronate interconversions
Organism: Clostridia bacterium UC5.1-1D10 / [Clostridium] sp. CAG:505 / Firmicutes bacterium CAG:466 (metagenomic species pangenome msp_0204)
9 reactions.
The model file names no subsystems; reactions are grouped by the subsystem or pathway that their identifiers have in BiGG, VMH, KEGG or MetaCyc, so a group may be only a fragment of its pathway.

- H2O + NADP + 2,5-Dioxopentanoate → NADPH + 2-Oxoglutarate + 2 H+ in the cytosol. 2,5-dioxopentanoate:NADP+ 5-oxidoreductase (EC 1.2.1.26), no gene assigned.
- NADP + Xylose ⇌ NADPH + H+ + D-Xylonolactone in the cytosol. D-xylose:NADP+ 1-oxidoreductase (EC 1.1.1.179), no gene assigned.
- ATP + D-Lyxulose → ADP + D-Xylulose5-phosphate in the cytosol. ATP:D-xylulose 5-phosphotransferase (EC 2.7.1.17), no gene assigned.
- NADH + H+ + L-Arabinose → NAD + L-Lyxitol in the cytosol. L-Arabitol:NAD+ 1-oxidoreductase (EC 1.1.1.21), no gene assigned.
- NADPH + H+ + L-Arabinose → NADP + L-Lyxitol in the cytosol. L-Arabitol:NADP+ 1-oxidoreductase (EC 1.1.1.21), no gene assigned.
- D-Lyxulose ⇌ D-Lyxose in the cytosol. D-Lyxose ketol-isomerase (EC 5.3.1.15), no gene assigned.
- ATP + L-Lyxulose ⇌ ADP + L-Xylulose 1-phosphate in the cytosol. ATP:L-rhamnulose 1-phosphotransferase (EC 2.7.1.5), no gene assigned.
- 5-Dehydro-4-deoxy-D-glucuronate ⇌ 2,5-Diketo-3-deoxy-D-gluconate in the cytosol. 5-Dehydro-4-deoxy-D-glucuronate ketol-isomerase (EC 5.3.1.17), no gene assigned.
- NADH + H+ + 2,5-Diketo-3-deoxy-D-gluconate → NAD + 2-keto-3-deoxygluconate in the cytosol. 2-Dehydro-3-deoxy-D-gluconate:NAD+ 5-oxidoreductase (EC 1.1.1.125, 1.1.1.127), no gene assigned.